Organism: Pseudorhodoferax soli. Proteins placed by automatic annotation (unreviewed entries).

Sub-pathway: acetyl-CoA from acetate
Step 1 of 2: acetate kinase (EC 2.7.2.1). Genes: ackA (DES41_108293, A0A368XJ99), ackA (DES41_103402, A0A368XY58)
  acetate + ATP = acetyl phosphate + ADP [RHEA:11352]

Pathway: acetyl-CoA biosynthesis (metabolic intermediate biosynthesis) in Pseudorhodoferax soli.
